Threonine and Lysine Metabolism in Marmoricola aequoreus NRRL B 24464
Subsystem of EMBL GEMs Marmoricola aequoreus NRRL B 24464, a genome-scale metabolic model of Marmoricola aequoreus NRRL B 24464. It holds 14 reactions and 19 genes.
The model file names no subsystems; reactions are grouped by the subsystem or pathway that their identifiers have in BiGG, VMH, KEGG or MetaCyc, so a group may be only a fragment of its pathway.

reaction | equation | compartment | EC | gene rule | PMID
ASPK: Aspartate kinase | L-Aspartate + ATP ⇌ 4-Phospho-L-aspartate + ADP | cytosol | 2.7.2.4 | WP_030483347.1 | -
ASAD: Aspartate-semialdehyde dehydrogenase | L-Aspartate 4-semialdehyde + NADP+ + Phosphate ⇌ 4-Phospho-L-aspartate + H+ + NADPH | cytosol | 1.2.1.11 | WP_030483346.1 | -
ATHRDHr: L-allo-threonine dehydrogenase | L-Allo-threonine + NADP+ ⇌ L-2-Amino-3-oxobutanoate + H+ + NADPH | cytosol | 1.1.1.381 | WP_030484781.1 or WP_030485778.1 | -
HSDy: Homoserine dehydrogenase (NADPH) | L-Homoserine + NADP+ ⇌ L-Aspartate 4-semialdehyde + H+ + NADPH | cytosol | 1.1.1.3 | WP_030482704.1 | -
DHDPS: Dihydrodipicolinate synthase | L-Aspartate 4-semialdehyde + Pyruvate → 2,3-Dihydrodipicolinate + H+ + 2 H2O | cytosol | - | WP_030482353.1 | -
DHDPRy: Dihydrodipicolinate reductase (NADPH) | 2,3-Dihydrodipicolinate + H+ + NADPH → NADP+ + 2,3,4,5-Tetrahydrodipicolinate | cytosol | 1.3.1.26 | WP_030482358.1 | -
THDPS: Tetrahydrodipicolinate succinylase | H2O + Succinyl-CoA + 2,3,4,5-Tetrahydrodipicolinate → CoA + N-Succinyl-2-L-amino-6-oxoheptanedioate | cytosol | 2.3.1.117 | WP_030482957.1 or WP_051706083.1 | -
SDPTA: Succinyldiaminopimelate transaminase | 2-Oxoglutarate + N-Succinyl-LL-2,6-diaminoheptanedioate ⇌ L-Glutamate + N-Succinyl-2-L-amino-6-oxoheptanedioate | cytosol | 2.6.1.17 | WP_036194344.1 or WP_036194730.1 | -
HSK: Homoserine kinase | ATP + L-Homoserine → ADP + H+ + O-Phospho-L-homoserine | cytosol | 2.7.1.39 | WP_051706041.1 | -
THRS: Threonine synthase | H2O + O-Phospho-L-homoserine → Phosphate + L-Threonine | cytosol | 4.2.3.1 | WP_036194154.1 or WP_084597097.1 | -
SDPDS: Succinyl-diaminopimelate desuccinylase | H2O + N-Succinyl-LL-2,6-diaminoheptanedioate → LL-2,6-Diaminoheptanedioate + Succinate | cytosol | 3.5.1.18 | WP_030484314.1 or WP_030484713.1 | -
DAPE: Diaminopimelate epimerase | LL-2,6-Diaminoheptanedioate ⇌ Meso-2,6-Diaminoheptanedioate | cytosol | 5.1.1.7 | WP_030485118.1 | -
DAPDC: Diaminopimelate decarboxylase | Meso-2,6-Diaminoheptanedioate + H+ → CO2 + L-Lysine | cytosol | 4.1.1.20 | WP_030482705.1 | -
LYSDC: Lysine decarboxylase | H+ + L-Lysine → 1,5-Diaminopentane + CO2 | cytosol | 4.1.1.18 | WP_030484925.1 | -

Genes: WP_030483346.1, WP_030483347.1, WP_030484781.1, WP_030485778.1, WP_030482705.1, WP_030485118.1, WP_030482358.1, WP_030482353.1, WP_030482704.1, WP_051706041.1, WP_030484925.1, WP_030484314.1, WP_030484713.1, WP_036194344.1, WP_036194730.1, WP_030482957.1, WP_051706083.1, WP_036194154.1, WP_084597097.1